Riboflavin biosynthesis in Sphingomonas mucosissima

Class: Cofactor biosynthesis. Proteins placed by automatic annotation (unreviewed entries).

Sub-pathway: 2-hydroxy-3-oxobutyl phosphate from D-ribulose 5-phosphate
Step 1 of 1: 3,4-dihydroxy-2-butanone-4-phosphate synthase (EC 4.1.99.12). Genes: ribBA (SPMU_02050, A0A245ZQ59)
  D-ribulose 5-phosphate = (2S)-2-hydroxy-3-oxobutyl phosphate + formate + H(+) [RHEA:18457]

Sub-pathway: 5-amino-6-(D-ribitylamino)uracil from GTP
Step 1 of 4: GTP cyclohydrolase II (EC 3.5.4.25). Genes: ribA (SPMU_26810, A0A245ZHE6)
  GTP + 4 H2O = 2,5-diamino-6-hydroxy-4-(5-phosphoribosylamino)-pyrimidine + formate + 2 phosphate + 3 H(+) [RHEA:23704]
Step 2 of 4: diaminohydroxyphosphoribosylaminopyrimidine deaminase (EC 3.5.4.26); 5-amino-6-(5-phosphoribosylamino)uracil reductase (EC 1.1.1.193). Genes: ribD (SPMU_02030, A0A245ZQ56)
  2,5-diamino-6-hydroxy-4-(5-phosphoribosylamino)-pyrimidine + H2O + H(+) = 5-amino-6-(5-phospho-D-ribosylamino)uracil + NH4(+) [RHEA:21868]
  5-amino-6-(5-phospho-D-ribitylamino)uracil + NADP(+) = 5-amino-6-(5-phospho-D-ribosylamino)uracil + NADPH + H(+) [RHEA:17845]

Sub-pathway: riboflavin from 2-hydroxy-3-oxobutyl phosphate and 5-amino-6-(D-ribitylamino)uracil
Step 1 of 2: 6,7-dimethyl-8-ribityllumazine synthase (EC 2.5.1.78). Genes: ribH1 (SPMU_02080, A0A245ZQ69)
  (2S)-2-hydroxy-3-oxobutyl phosphate + 5-amino-6-(D-ribitylamino)uracil = 6,7-dimethyl-8-(1-D-ribityl)lumazine + phosphate + 2 H2O + H(+) [RHEA:26152]
